DNA replication Initiation

Organism: Selaginella moellendorffii
Source: Plant Reactome R-SMO-9675824; GO: DNA replication initiation (GO:0006270)

Inferred computationally, by protein orthology, from the curated rice pathway; names of forms and residue numbers follow that pathway's proteins.

Parent pathway: Synthesis of DNA

Steps, following the curated links (steps without a link are placed after those that make their inputs):

Step 1: Synthesis of 6-10 nucelotide RNA primer at origin
Inputs: DNA polymerase alpha:primase:POLE:origin complex + NTP
Outputs: POLE + RNA primer:origin duplex:DNA polymerase alpha:primase complex
Compartment: nucleoplasm
Enzyme or catalyst: DNA polymerase alpha:primase:POLE:origin complex, DNA-directed RNA polymerase activity (EC 2.7.7.6)
Where:
  DNA polymerase alpha:primase:POLE:origin complex = complex of Homologues of POLA1, Homologues of POLA2, Homologues of POLA3, Ghost homologue of POLA4, 2 Ghost homologue of POLE1, Ghost homologue of POLE2, Homologues of POLE2, origin of replication
  Homologues of POLA1 = any of SELMODRAFT_422725, LOC9655092, LOC9643052
  Homologues of POLA2 = any of LOC9637026, LOC9660127, SELMODRAFT_23326
  Homologues of POLA3 = any of LOC9633347, SELMODRAFT_135234
  Homologues of POLE2 = any of LOC9641231, LOC9638834, LOC9647377
  NTP = any of ATP, CTP, GTP, UTP
  POLE = complex of Ghost homologue of POLE1, Homologues of POLE2
  RNA primer:origin duplex:DNA polymerase alpha:primase complex = complex of RNA primer, origin of replication, DNA polymerase alpha:primase
  DNA polymerase alpha:primase = complex of Homologues of POLA1, Homologues of POLA2, Homologues of POLA3, Ghost homologue of POLA4
Follows, from another pathway: Binding of DNA polymerase alpha:primase at origin (in Activation of pre-replication complex)
Next: step 2

Step 2: Synthesis of 20 nucelotide primer at origin
Inputs: RNA primer:origin duplex:DNA polymerase alpha:primase complex + dATP + dCTP + dGTP + dTTP
Outputs: RNA primer:origin duplex:DNA primer
Compartment: nucleoplasm
Enzyme or catalyst: DNA polymerase alpha:primase, DNA-directed DNA polymerase activity (EC 2.7.7.7)
Where:
  RNA primer:origin duplex:DNA primer = complex of DNA primer, RNA primer:origin duplex:DNA polymerase alpha:primase complex
Leads on, in another pathway, to: Binding of RFC (in Leading strand synthesis)

Step 3: MCM2-7 mediated fork unwinding
Inputs: Replication Fork
Outputs: Unwound Replication Fork
Compartment: nucleoplasm
Enzyme or catalyst: MCM2-7, helicase activity
Where:
  MCM2-7 = complex of Homologues of MCM2, Homologues of MCM3, Homologues of MCM4, Homologues of MCM5, Homologues of MCM6, Homologues of MCM7
  Homologues of MCM2 = any of LOC9648305, SELMODRAFT_88537
  Homologues of MCM3 = any of LOC9651441, LOC9656698
  Homologues of MCM4 = any of LOC9660897, LOC9652800
  Homologues of MCM5 = any of LOC9630888, LOC9648158
  Homologues of MCM6 = any of LOC9660224, LOC9646955
  Homologues of MCM7 = any of LOC9635401, LOC9655842
Leads on, in another pathway, to: Leading strand synthesis; Lagging strand synthesis

Step 4: Recruitment of multiple proteins at replication fork
Inputs: Homologues of CDC45 + GINS complex + MCM2-7 + Replication Fork
Outputs: Unwinding complex at replication fork
Compartment: nucleoplasm
Where:
  Homologues of CDC45 = any of CDC45-2, CDC45-1
  GINS complex = complex of Homologues of PSF1, Homologues of PSF2, Ghost homologue of PSF3, Homologues of SLD5
  Homologues of PSF1 = any of LOC9660886, LOC9652785
  Homologues of PSF2 = any of LOC9637204, LOC9655182
  Homologues of SLD5 = any of LOC9640064, LOC9635298
  Unwinding complex at replication fork = complex of Replication Fork, Homologues of CDC45, GINS complex, MCM2-7

Members (31): CDC45-1, CDC45-2, LOC9630888, LOC9633347, LOC9635298, LOC9635401, LOC9637026, LOC9637204, LOC9638834, LOC9640064, LOC9641231, LOC9643052, LOC9646955, LOC9647377, LOC9648158, LOC9648305, LOC9651441, LOC9652785, LOC9652800, LOC9655092, LOC9655182, LOC9655842, LOC9656698, LOC9660127, LOC9660224, LOC9660886, LOC9660897, SELMODRAFT_135234, SELMODRAFT_23326, SELMODRAFT_422725, SELMODRAFT_88537